UMP biosynthesis via salvage pathway in Reinekea thalattae

Class: Pyrimidine metabolism. Proteins placed by automatic annotation (unreviewed entries).

Sub-pathway: UMP from uracil
Step 1 of 1: uracil phosphoribosyltransferase (EC 2.4.2.9). Genes: upp (FME95_04300, A0A5C8ZA76)
  UMP + diphosphate = 5-phospho-alpha-D-ribose 1-diphosphate + uracil [RHEA:13017]

Sub-pathway: UMP from uridine
Step 1 of 1: uridine/cytidine kinase (EC 2.7.1.48). Genes: udk (FME95_09940, A0A5C8ZCD0)
  cytidine + ATP = CMP + ADP + H(+) [RHEA:24674]
  uridine + ATP = UMP + ADP + H(+) [RHEA:16825]
